Exchange and demand reactions in Gluconacetobacter diazotrophicus PA1 5
Subsystem of EMBL GEMs Gluconacetobacter diazotrophicus PA1 5, a genome-scale metabolic model of Gluconacetobacter diazotrophicus PA1 5. It holds 162 reactions.

Boundary reactions, extracellular space, both ways: (S)-Propane-1,2-diol; D-Glucose; H2O; H+; 2-Phosphoglycolate; D-Glycerate 2-phosphate; L-Leucine; 3 Hydroxyphenylacetic acid; L-alanine-D-glutamate-meso-2,6-diaminoheptanedioate; 3-Phospho-D-glycerate; 4-Hydroxy-L-threonine; Chloride; L-alanine-D-glutamate-meso-2,6-diaminoheptanedioate-D-alanine; 5-Methylthio-D-ribose; L-Arabinose; 4-Aminobutanoate; Acetaldehyde; Acetate; Choline; Cis-Aconitate; Phosphate; Adenosine; Inosine; Ammonium; 2-Oxoglutarate; L-Malate; D-Alanyl-D-alanine; L-Asparagine; L-Cysteine; D-Alanine; Glycine; L-Serine; L-Arginine; Allantoin; Cys-Gly; N-Acetyl-D-glucosamine(anhydrous)N-Acetylmuramic acid; D Arabinose; Fe3+; L-Lysine; L-Aspartate; L-Phenylalanine; Arsenite; Arsenate; Potassium; L-Proline; Beta-Alanine; Cellobiose; Methanol; Butyrate (n-C4:0); Benzoate; Calcium; Citrate; Magnesium; Mn2+; Co2+; Zinc; Succinate; Formate; Oxalate; CO2; Cytosine; Cu2+; Cu+; O2; Cytidine; Diacetyl; Deoxyadenosine; Deoxycytidine; 2-Dehydro-3-deoxy-D-gluconate; Deoxyribose; D-Serine; Deoxyuridine; 1-deoxy-D-xylulose; D-Galacturonate; Ethanol; H2; Fe2+; Formamide; L-Fucose; Fumarate; Sn-Glycero-3-phosphoethanolamine; D-Galactose; Beta D-Galactose; D-Galactonate; D-Gluconate; D-Glucarate; D-Glucuronate; D-Glyceraldehyde; Glycine betaine; Glycerol; 4-Amino-4-deoxy-L-arabinose modified core oligosaccharide lipid A (G. metallireducens, variant 2); Guanosine; Guanine; L-gulonate; Hydrogen sulfide; L-Histidine; 4-Hydroxyphenylacetate; Hypoxanthine; Taurine; Isobutyrate; Isocitrate; L-Isoleucine; Myo-Inositol; KDO(2)-lipid IV(A); L-Lactate; D-Malate; Maltohexaose; Two linked disacharide pentapeptide murein units (uncrosslinked, middle of chain); Two disacharide linked murein units, pentapeptide crosslinked tetrapeptide (A2pm->D-ala) (middle of chain); Three disacharide linked murein units (pentapeptide crosslinked tetrapeptide (A2pm->D-ala) tetrapeptide corsslinked tetrapeptide (A2pm->D-ala)) (middle of chain); Two disacharide linked murein units, tetrapeptide corsslinked tetrapeptide (A2pm->D-ala) (middle of chain); Three disacharide linked murein units (tetrapeptide crosslinked tetrapeptide (A2pm->D-ala) & tetrapeptide corsslinked tetrapeptide (A2pm->D-ala)) (middle of chain); Two linked disacharide pentapeptide and tetrapeptide murein units (uncrosslinked, middle of chain); Two linked disacharide tetrapeptide murein units (uncrosslinked, middle of chain); Two linked disacharide tetrapeptide and tripeptide murein units (uncrosslinked, middle of chain); Two linked disacharide pentapeptide and tripeptide murein units (uncrosslinked, middle of chain); Melibiose; L-Methionine; Molybdate; Nitrite; Nitrate; Nitric oxide; Uridine; Oxaloacetate; Undecaprenyl diphosphate galactose-rhamnose-mannose-abequose-acetyl; Orotate; Phenylacetic acid; Phthiocerol dimycocerosate A (Mtb); Propionate (n-C3:0); Putrescine; Pyruvate; Quinate; Sulfate; Urate; L-Tryptophan; L-Tyrosine; L-Valine; Raffinose; Ribitol; Spermidine; Urea; D-Ribose; D-Sorbitol; Shikimate; Sulfite; Sulfur; D-tartrate; Tetrathionate; Thymidine; Toluene.
Boundary reactions, extracellular space, both ways: Trehalose; Thiosulfate; Uracil; Xanthine; Xanthosine; D-Xylose.
Boundary reactions, cytosol, leaves the system: 4-Hydroxy-benzyl alcohol; 5'-deoxyribose; Bis-molybdopterin guanine dinucleotide; Heme O; Lipoate (protein bound); Siroheme.